Organism: Meira miltonrushii. Proteins placed by automatic annotation (unreviewed entries).

Sub-pathway: prephenate from chorismate
Step 1 of 1: chorismate mutase (EC 5.4.99.5). Genes: FA14DRAFT_146392 (A0A316VFT0)
  chorismate = prephenate [RHEA:13897]

Pathway: prephenate biosynthesis (metabolic intermediate biosynthesis) in Meira miltonrushii.
